A KEGG organism pathway
Organism: Fragilariopsis cylindrus (Eukaryotes > Protists > Stramenopiles > Diatoms)
Projected from a reference pathway through KEGG orthologs, so not all of it need apply to this organism.

## Reaction sequence 1
1) Pyruvate => (S)-2-Acetolactate. (S)-2-Acetolactate + CO2 <=> 2 Pyruvate (R00226, EC 2.2.1.6). Catalysed by acetolactate synthase I/II/III large subunit: FRACYDRAFT_181460.
2) (S)-2-Acetolactate <=> 3-Hydroxy-3-methyl-2-oxobutanoic acid (R05071, EC 1.1.1.86). Catalysed by ketol-acid reductoisomerase: FRACYDRAFT_166620.
3) 3-Hydroxy-3-methyl-2-oxobutanoic acid <=> (R)-2,3-Dihydroxy-3-methylbutanoate. (R)-2,3-Dihydroxy-3-methylbutanoate + NADP+ <=> 3-Hydroxy-3-methyl-2-oxobutanoic acid + NADPH + H+ (R04440, EC 1.1.1.86). Catalysed by ketol-acid reductoisomerase: FRACYDRAFT_166620.
- Alternative to steps 2-3: (S)-2-Acetolactate => (R)-2,3-Dihydroxy-3-methylbutanoate. (R)-2,3-Dihydroxy-3-methylbutanoate + NADP+ <=> (S)-2-Acetolactate + NADPH + H+ (R04439, EC 1.1.1.86). Catalysed by ketol-acid reductoisomerase: FRACYDRAFT_166620.
4) (R)-2,3-Dihydroxy-3-methylbutanoate => 3-Methyl-2-oxobutanoic acid. (R)-2,3-Dihydroxy-3-methylbutanoate <=> 3-Methyl-2-oxobutanoic acid + H2O (R04441, EC 4.2.1.9). Catalysed by dihydroxy-acid dehydratase: EDD1 (FRACYDRAFT_274061), EDD1 (FRACYDRAFT_291621).
5) 3-Methyl-2-oxobutanoic acid => L-Valine. L-Valine + 2-Oxoglutarate <=> 3-Methyl-2-oxobutanoic acid + L-Glutamate (R01214, EC 2.6.1.42). Catalysed by branched-chain amino acid aminotransferase: FRACYDRAFT_259813, FRACYDRAFT_275677, FRACYDRAFT_246460.
6) New starting compound: 2-Oxobutanoate => (S)-2-Aceto-2-hydroxybutanoate. Pyruvate + 2-Oxobutanoate <=> (S)-2-Aceto-2-hydroxybutanoate + CO2 (R08648, EC 2.2.1.6). Catalysed by acetolactate synthase I/II/III large subunit: FRACYDRAFT_181460.
7) (S)-2-Aceto-2-hydroxybutanoate <=> (R)-3-Hydroxy-3-methyl-2-oxopentanoate (R05069, EC 1.1.1.86). Catalysed by ketol-acid reductoisomerase: FRACYDRAFT_166620.
8) (R)-3-Hydroxy-3-methyl-2-oxopentanoate <=> (R)-2,3-Dihydroxy-3-methylpentanoate. (R)-2,3-Dihydroxy-3-methylpentanoate + NADP+ <=> (R)-3-Hydroxy-3-methyl-2-oxopentanoate + NADPH + H+ (R05068, EC 1.1.1.86). Catalysed by ketol-acid reductoisomerase: FRACYDRAFT_166620.
9) (R)-2,3-Dihydroxy-3-methylpentanoate => (S)-3-Methyl-2-oxopentanoic acid. (R)-2,3-Dihydroxy-3-methylpentanoate <=> (S)-3-Methyl-2-oxopentanoic acid + H2O (R05070, EC 4.2.1.9). Catalysed by dihydroxy-acid dehydratase: EDD1.
10) (S)-3-Methyl-2-oxopentanoic acid => L-Isoleucine. L-Isoleucine + 2-Oxoglutarate <=> (S)-3-Methyl-2-oxopentanoic acid + L-Glutamate (R02199, EC 2.6.1.42). Catalysed by branched-chain amino acid aminotransferase: FRACYDRAFT_259813, FRACYDRAFT_275677, FRACYDRAFT_246460.

## Reaction sequence 2 (genes listed for only part of it)
1) 3-Methyl-2-oxobutanoic acid + Acetyl-CoA => alpha-Isopropylmalate. alpha-Isopropylmalate + CoA <=> Acetyl-CoA + 3-Methyl-2-oxobutanoic acid + H2O (R01213, EC 2.3.3.13). Catalysed by 2-isopropylmalate synthase: FRACYDRAFT_277320, FRACYDRAFT_157093.
2) alpha-Isopropylmalate <=> (2R,3S)-3-Isopropylmalate. alpha-Isopropylmalate <=> 2-Isopropylmaleate + H2O (R03968, EC 4.2.1.33). Catalysed by 3-isopropylmalate dehydratase: IPMI (FRACYDRAFT_223273). Then: (2R,3S)-3-Isopropylmalate <=> 2-Isopropylmaleate + H2O (R04001, EC 4.2.1.33). Catalysed by 3-isopropylmalate dehydratase: IPMI.
3) (2R,3S)-3-Isopropylmalate => 4-Methyl-2-oxopentanoate. Reaction R04426 then R01652. No gene is listed for this step.

## Further reactions
- L-Threonine => 2-Oxobutanoate. L-Threonine <=> 2-Oxobutanoate + Ammonia (R00996, EC 4.3.1.19). Catalysed by threonine dehydratase: FRACYDRAFT_188279; L-serine/L-threonine ammonia-lyase: FRACYDRAFT_185545.
- L-Leucine <=> 4-Methyl-2-oxopentanoate. L-Leucine + 2-Oxoglutarate <=> 4-Methyl-2-oxopentanoate + L-Glutamate (R01090, EC 2.6.1.42). Catalysed by branched-chain amino acid aminotransferase: FRACYDRAFT_259813, FRACYDRAFT_275677, FRACYDRAFT_246460.

## Compounds on the reference map, across all species
Pyruvate; Acetyl-CoA; 2-Oxobutanoate; L-Leucine; 3-Methyl-2-oxobutanoic acid; L-Valine; L-Threonine; 4-Methyl-2-oxopentanoate; L-Isoleucine; (S)-3-Methyl-2-oxopentanoic acid; 2-Methylmaleate; alpha-Isopropylmalate; (R)-2-Methylmalate; 2-Isopropylmaleate; 3-Hydroxy-3-methyl-2-oxobutanoic acid; (2S)-2-Isopropyl-3-oxosuccinate; (R)-2,3-Dihydroxy-3-methylbutanoate; (2R,3S)-3-Isopropylmalate; (S)-2-Aceto-2-hydroxybutanoate; (R)-2,3-Dihydroxy-3-methylpentanoate; (S)-2-Acetolactate; D-erythro-3-Methylmalate; (R)-3-Hydroxy-3-methyl-2-oxopentanoate

Name of this pathway: Valine, leucine and isoleucine biosynthesis - Fragilariopsis cylindrus
KEGG pathway fcy00290
Class: Metabolism > Amino acid metabolism

## Related pathways
- Glycine, serine and threonine metabolism; Valine, leucine and isoleucine degradation; Pyruvate metabolism
